TRNA-queuosine biosynthesis in Helicobacter macacae MIT 99-5501

Class: tRNA modification. Proteins placed by automatic annotation (unreviewed entries).

Member: preQ1 synthase (EC 1.7.1.13). Genes: queF (HMPREF2086_00420, V8CDJ3)
  7-aminomethyl-7-carbaguanine + 2 NADP(+) = 7-cyano-7-carbaguanine + 2 NADPH + 3 H(+) [RHEA:13409]
Member: tRNA-guanosine(34) preQ1 transglycosylase (EC 2.4.2.29). Genes: tgt (HMPREF2086_00348, V8CC86)
  7-aminomethyl-7-carbaguanine + guanosine(34) in tRNA = 7-aminomethyl-7-carbaguanosine(34) in tRNA + guanine [RHEA:24104]
Member: S-adenosylmethionine:tRNA ribosyltransferase-isomerase (EC 2.4.99.17). Genes: queA (HMPREF2086_01370, V8C984)
  7-aminomethyl-7-carbaguanosine(34) in tRNA + S-adenosyl-L-methionine = epoxyqueuosine(34) in tRNA + adenine + L-methionine + 2 H(+) [RHEA:32155]
Member: epoxyqueuosine reductase (EC 1.17.99.6). Genes: queH (HMPREF2086_00052, V8CBH4)
  epoxyqueuosine(34) in tRNA + AH2 = queuosine(34) in tRNA + A + H2O [RHEA:32159]
